L-lysine degradation via saccharopine pathway in Pseudoduganella dura

Class: Amino-acid degradation. Proteins placed by automatic annotation (unreviewed entries).

Sub-pathway: glutaryl-CoA from L-lysine
Step 6 of 6: dihydrolipoyllysine-residue succinyltransferase (EC 2.3.1.61). Genes: odhB (GJV26_21365, A0A6I3XDH9)
  N(6)-[(R)-dihydrolipoyl]-L-lysyl-[protein] + succinyl-CoA = N(6)-[(R)-S(8)-succinyldihydrolipoyl]-L-lysyl-[protein] + CoA [RHEA:15213]
